EMBL GEMs Roseivirga seohaensis SW 152: Nucleotides and nucleic acids
Organism: Roseivirga seohaensis SW 152
3 reactions and 2 genes.
The model file names no subsystems; reactions are grouped by the subsystem or pathway that their identifiers have in BiGG, VMH, KEGG or MetaCyc, so a group may be only a fragment of its pathway.

reaction | equation | compartment | EC | gene rule | PMID
Deoxycytidine kinase | ATP + Deoxycytidine -> ADP + DCMP + H+ | cytosol | 2.7.1.145, 2.7.1.213, 2.7.1.74 | WP_053221918.1 | -
Phosphoribosylaminoimidazole synthetase | ATP + 2-(Formamido)-N1-(5-phospho-D-ribosyl)acetamidine -> ADP + 5-amino-1-(5-phospho-D-ribosyl)imidazole + H+ + Phosphate | cytosol | 6.3.3.1 | WP_062300849.1 | -
Uricase | 2 H2O + O2 + Urate -> Allantoin + CO2 + Hydrogen peroxide | cytosol | 1.7.3.3 | - | -